L-tyrosine biosynthesis in Paenibacillus spiritus

Class: Amino-acid biosynthesis. Proteins placed by automatic annotation (unreviewed entries).

Sub-pathway: (4-hydroxyphenyl)pyruvate from prephenate (NAD(+) route)
Step 1 of 1: prephenate dehydrogenase (EC 1.3.1.12). Genes: F4V43_04635 (A0A5J5GDV4)
  prephenate + NAD(+) = 3-(4-hydroxyphenyl)pyruvate + CO2 + NADH [RHEA:13869]
